# Benzoate Catabolism Pathway (benABCD Operon Activation) (SMP0536125)

Organism: Bacteroides sp. 4_1_36
Category: Metabolite Pathway / Metabolic
Propagated by homology from SMP0290488

## Proteins
DNA-directed RNA polymerase subunit alpha; LysR family transcriptional regulator; MFS transporter; Membrane protein; Reductase; 3-oxoacyl-[acyl-carrier-protein] reductase; RpoA

## Genes in the diagram
rpoA, DXB40_10745, DXB40_02060, DXB40_15245, DXB40_15350, DXB40_17945, DXB40_05040, DXB40_20320, nqrF, fabG, DXB40_22060

## Compounds and other labels in the diagram
Benzoic acid; Carbon dioxide; Carboxylate; Catechol; cis,cis-Muconic acid; Hydrogen Ion; NAD; NADH; Oxidized ferredoxin; Oxygen; Promoter; Protein; Reduced ferredoxin

## Description
The benzoate catabolism pathway is a key metabolic pathway that allows bacteria to utilize benzoate as a carbon source and involves the conversion of benzoate into intermediates that can enter the citric acid cycle. The benABCD operon responsible contains 4 genes benA, benB, benC, benD. The operon is activated by the benM gene which encodes for a transcriptional regulator and is outside of this operon. This operon is activated in the presence of benzoate, which binds to the transcriptional regulator, enhancing its ability to bind the promoter and facilitate RNA polymerase recruitment, thus initiating transcription. benA encodes benzoate 1,2-dioxygenase alpha subunit, which is part of the enzyme complex that catalyzes the initial dioxygenation of benzoate to form catechol which enters the catechil ortho-cleavage pathway and eventually feeds the TCA cycle. benB encodes benzoate 1,2-dioxygenase beta subunit, which works in conjunction with BenA to catalyze the same reaction. benC encodes a reductase that reduces NAD to NADH which is required in the BenAB complex for the dioxygenation reaction to form dihydrodiol. benD encodes cis-1,2-dihydroxycyclohexa-3,5-diene-1-carboxylate dehydrogenase, which converts the intermediate product (dihydrodiol) into catechol. Additionally, the operon is influenced by benK and benP which are also outside of the operon and encode for membrane transporters involved in the uptake of benzoate into the cell.